Organism: Streptomonospora salina. Proteins placed by automatic annotation (unreviewed entries).

Sub-pathway: UDP-alpha-D-glucuronate from UDP-alpha-D-glucose
Step 1 of 1: UDP-glucose 6-dehydrogenase (EC 1.1.1.22). Genes: HNR25_003111 (A0A841EG25)
  UDP-alpha-D-glucose + 2 NAD(+) + H2O = UDP-alpha-D-glucuronate + 2 NADH + 3 H(+) [RHEA:23596]

Pathway: UDP-alpha-D-glucuronate biosynthesis (nucleotide-sugar biosynthesis) in Streptomonospora salina.
